Organism: Marchantia polymorpha
Source: MapMan bin assignment (PLAZA 5.0)

Component (1):
Mapoly0006s0298

Component Arp3 (1):
Mapoly0121s0042

Component ArpC1 (2):
Mapoly0090s0056, Mapoly0116s0052

Component ArpC2 (1):
Mapoly0019s0138

Component ArpC3 (1):
Mapoly0002s0013

Component ArpC4 (1):
Mapoly0060s0011

Component ArpC5 (1):
Mapoly0006s0266

MapMan bin: Cytoskeleton organisation > microfilament network > actin polymerisation > Arp2/3 actin polymerization initiation complex
Identifier: 20.2.2.1
Parent bin: Cytoskeleton organisation > microfilament network > actin polymerisation
Child terms with annotated genes: Cytoskeleton organisation > microfilament network > actin polymerisation > Arp2/3 actin polymerization initiation complex > component Arp2 (1); Cytoskeleton organisation > microfilament network > actin polymerisation > Arp2/3 actin polymerization initiation complex > component Arp3 (1); Cytoskeleton organisation > microfilament network > actin polymerisation > Arp2/3 actin polymerization initiation complex > component ArpC1 (2); Cytoskeleton organisation > microfilament network > actin polymerisation > Arp2/3 actin polymerization initiation complex > component ArpC2 (1); Cytoskeleton organisation > microfilament network > actin polymerisation > Arp2/3 actin polymerization initiation complex > component ArpC3 (1); Cytoskeleton organisation > microfilament network > actin polymerisation > Arp2/3 actin polymerization initiation complex > component ArpC4 (1); Cytoskeleton organisation > microfilament network > actin polymerisation > Arp2/3 actin polymerization initiation complex > component ArpC5 (1)
